# Lj1g3v4483420 targets

Organism: Lotus japonicus
Source: PlantRegMap
Method: promoter scan with the factor's binding motif, no further support

Genes with the motif in their promoter (1265):
Lj0g3v0000019 Lj0g3v0000229 Lj0g3v0002759 Lj0g3v0002869 Lj0g3v0003049 Lj0g3v0003059 Lj0g3v0003419 Lj0g3v0003439 Lj0g3v0003449 Lj0g3v0003519 Lj0g3v0004209 Lj0g3v0007319 Lj0g3v0007629 Lj0g3v0007639 Lj0g3v0007699 Lj0g3v0008259 Lj0g3v0008269 Lj0g3v0009309 Lj0g3v0009319 Lj0g3v0010089 Lj0g3v0011149 Lj0g3v0011749 Lj0g3v0012229 Lj0g3v0012709 Lj0g3v0012819
Lj0g3v0012849 Lj0g3v0013259 Lj0g3v0013979 Lj0g3v0014149 Lj0g3v0014189 Lj0g3v0014339 Lj0g3v0014359 Lj0g3v0014469 Lj0g3v0014529 Lj0g3v0014549 Lj0g3v0014609 Lj0g3v0015489 Lj0g3v0015549 Lj0g3v0016309 Lj0g3v0016769 Lj0g3v0017109 Lj0g3v0017409 Lj0g3v0017499 Lj0g3v0018899 Lj0g3v0019099 Lj0g3v0019909 Lj0g3v0020099 Lj0g3v0020309 Lj0g3v0021619 Lj0g3v0022379
Lj0g3v0022499 Lj0g3v0022779 Lj0g3v0022829 Lj0g3v0022839 Lj0g3v0022859 Lj0g3v0022879 Lj0g3v0022889 Lj0g3v0022899 Lj0g3v0022909 Lj0g3v0022959 Lj0g3v0022969 Lj0g3v0022989 Lj0g3v0023569 Lj0g3v0023579 Lj0g3v0026889 Lj0g3v0031869 Lj0g3v0032499 Lj0g3v0032699 Lj0g3v0032829 Lj0g3v0033519 Lj0g3v0033739 Lj0g3v0034069 Lj0g3v0034079 Lj0g3v0034119 Lj0g3v0034339
Lj0g3v0035529 Lj0g3v0036499 Lj0g3v0036719 Lj0g3v0037219 Lj0g3v0037479 Lj0g3v0038089 Lj0g3v0038119 Lj0g3v0038849 Lj0g3v0038909 Lj0g3v0039109 Lj0g3v0039769 Lj0g3v0039809 Lj0g3v0039819 Lj0g3v0040579 Lj0g3v0040619 Lj0g3v0041189 Lj0g3v0041199 Lj0g3v0042019 Lj0g3v0042129 Lj0g3v0042149 Lj0g3v0042339 Lj0g3v0042519 Lj0g3v0042929 Lj0g3v0043349 Lj0g3v0043709
Lj0g3v0043889 Lj0g3v0044289 Lj0g3v0044629 Lj0g3v0045099 Lj0g3v0045209 Lj0g3v0045619 Lj0g3v0046589 Lj0g3v0046599 Lj0g3v0046719 Lj0g3v0047879 Lj0g3v0047889 Lj0g3v0047999 Lj0g3v0048109 Lj0g3v0048919 Lj0g3v0048939 Lj0g3v0049429 Lj0g3v0049479 Lj0g3v0049789 Lj0g3v0049909 Lj0g3v0050079 Lj0g3v0050099 Lj0g3v0050489 Lj0g3v0055179 Lj0g3v0058559 Lj0g3v0058639
Lj0g3v0058949 Lj0g3v0059279 Lj0g3v0060399 Lj0g3v0060449 Lj0g3v0060699 Lj0g3v0061309 Lj0g3v0061509 Lj0g3v0063999 Lj0g3v0064949 Lj0g3v0069659 Lj0g3v0069969 Lj0g3v0070699 Lj0g3v0070849 Lj0g3v0071739 Lj0g3v0072649 Lj0g3v0073389 Lj0g3v0075219 Lj0g3v0075469 Lj0g3v0076299 Lj0g3v0076339 Lj0g3v0076599 Lj0g3v0076669 Lj0g3v0076679 Lj0g3v0076699 Lj0g3v0078419
Lj0g3v0078429 Lj0g3v0078879 Lj0g3v0079809 Lj0g3v0080619 Lj0g3v0082999 Lj0g3v0083599 Lj0g3v0084629 Lj0g3v0084979 Lj0g3v0085069 Lj0g3v0085079 Lj0g3v0086329 Lj0g3v0086999 Lj0g3v0087389 Lj0g3v0087599 Lj0g3v0087889 Lj0g3v0088459 Lj0g3v0088469 Lj0g3v0089249 Lj0g3v0089259 Lj0g3v0089459 Lj0g3v0089459.2 Lj0g3v0089999 Lj0g3v0090009 Lj0g3v0090829 Lj0g3v0091649
Lj0g3v0092519 Lj0g3v0095089 Lj0g3v0095609 Lj0g3v0096639 Lj0g3v0097059 Lj0g3v0097569 Lj0g3v0097939 Lj0g3v0098949 Lj0g3v0098959 Lj0g3v0099449 Lj0g3v0099479 Lj0g3v0100109 Lj0g3v0103409 Lj0g3v0104929 Lj0g3v0105899 Lj0g3v0106029 Lj0g3v0108169 Lj0g3v0109799 Lj0g3v0109839 Lj0g3v0111489 Lj0g3v0111549 Lj0g3v0112919 Lj0g3v0113689 Lj0g3v0113699 Lj0g3v0113779
Lj0g3v0113789 Lj0g3v0113959 Lj0g3v0114099 Lj0g3v0114729 Lj0g3v0114749 Lj0g3v0116759 Lj0g3v0116829 Lj0g3v0117059 Lj0g3v0117319 Lj0g3v0117669 Lj0g3v0118269 Lj0g3v0118459 Lj0g3v0119069 Lj0g3v0119639 Lj0g3v0120189 Lj0g3v0120889 Lj0g3v0123699 Lj0g3v0124389 Lj0g3v0124499 Lj0g3v0124539 Lj0g3v0124579 Lj0g3v0124639 Lj0g3v0124799 Lj0g3v0124839 Lj0g3v0124849
Lj0g3v0124859 Lj0g3v0125079 Lj0g3v0126089 Lj0g3v0127479 Lj0g3v0127889 Lj0g3v0129889 Lj0g3v0130659 Lj0g3v0131569 Lj0g3v0132019 Lj0g3v0133099 Lj0g3v0133249 Lj0g3v0135129 Lj0g3v0137449 Lj0g3v0138849 Lj0g3v0139119 Lj0g3v0140019 Lj0g3v0140569 Lj0g3v0141249 Lj0g3v0141479 Lj0g3v0142779 Lj0g3v0142999 Lj0g3v0143419 Lj0g3v0143529 Lj0g3v0144579 Lj0g3v0145639
Lj0g3v0146249 Lj0g3v0146399 Lj0g3v0146639 Lj0g3v0148169 Lj0g3v0148339 Lj0g3v0148469 Lj0g3v0149309 Lj0g3v0149319 Lj0g3v0150829 Lj0g3v0151439 Lj0g3v0152669 Lj0g3v0153089 Lj0g3v0154029 Lj0g3v0154879 Lj0g3v0155689 Lj0g3v0155699 Lj0g3v0155959 Lj0g3v0156969 Lj0g3v0157449 Lj0g3v0157489 Lj0g3v0159389 Lj0g3v0161059 Lj0g3v0164049 Lj0g3v0164059 Lj0g3v0166039
Lj0g3v0166169 Lj0g3v0168629 Lj0g3v0169799 Lj0g3v0172189 Lj0g3v0172229 Lj0g3v0173709 Lj0g3v0173769 Lj0g3v0174379 Lj0g3v0175059 Lj0g3v0175069 Lj0g3v0175579 Lj0g3v0175679 Lj0g3v0176349 Lj0g3v0178099 Lj0g3v0178369 Lj0g3v0178769 Lj0g3v0178979 Lj0g3v0179979 Lj0g3v0179989 Lj0g3v0180209 Lj0g3v0183809 Lj0g3v0183989 Lj0g3v0184139 Lj0g3v0184289 Lj0g3v0187649
Lj0g3v0189149 Lj0g3v0189249 Lj0g3v0189469 Lj0g3v0189519 Lj0g3v0189569 Lj0g3v0192389 Lj0g3v0192419 Lj0g3v0192429 Lj0g3v0192489 Lj0g3v0193229 Lj0g3v0193269 Lj0g3v0193279 Lj0g3v0194189 Lj0g3v0194559 Lj0g3v0194819 Lj0g3v0194829 Lj0g3v0195139 Lj0g3v0195209 Lj0g3v0195379 Lj0g3v0196069 Lj0g3v0196529 Lj0g3v0196539 Lj0g3v0198559 Lj0g3v0199219 Lj0g3v0199889
Lj0g3v0201419 Lj0g3v0202339 Lj0g3v0202389 Lj0g3v0203149 Lj0g3v0203219 Lj0g3v0205829 Lj0g3v0206309 Lj0g3v0206589 Lj0g3v0206599 Lj0g3v0206759 Lj0g3v0207729 Lj0g3v0209509 Lj0g3v0209659 Lj0g3v0216149 Lj0g3v0217039 Lj0g3v0217969 Lj0g3v0218269 Lj0g3v0218379 Lj0g3v0218649 Lj0g3v0218729 Lj0g3v0219519 Lj0g3v0219989 Lj0g3v0221599 Lj0g3v0221939 Lj0g3v0222819
Lj0g3v0225169 Lj0g3v0225449 Lj0g3v0225479 Lj0g3v0225899 Lj0g3v0226589 Lj0g3v0226899 Lj0g3v0227039 Lj0g3v0227049 Lj0g3v0227409 Lj0g3v0227439 Lj0g3v0229219 Lj0g3v0229279 Lj0g3v0229779 Lj0g3v0230399 Lj0g3v0230439 Lj0g3v0231459 Lj0g3v0231619 Lj0g3v0231869 Lj0g3v0231909 Lj0g3v0231929 Lj0g3v0232449 Lj0g3v0232469 Lj0g3v0233889 Lj0g3v0234259 Lj0g3v0235359
Lj0g3v0235959 Lj0g3v0236259 Lj0g3v0236319 Lj0g3v0236439 Lj0g3v0236599 Lj0g3v0236609 Lj0g3v0236699 Lj0g3v0237139 Lj0g3v0237509 Lj0g3v0238059 Lj0g3v0238319 Lj0g3v0238339 Lj0g3v0239379 Lj0g3v0239389 Lj0g3v0240609 Lj0g3v0240869 Lj0g3v0241979 Lj0g3v0241989 Lj0g3v0242449 Lj0g3v0243009 Lj0g3v0243089 Lj0g3v0243239 Lj0g3v0243249 Lj0g3v0243339 Lj0g3v0243389
Lj0g3v0243499 Lj0g3v0243609 Lj0g3v0244079 Lj0g3v0244519 Lj0g3v0244529 Lj0g3v0244539 Lj0g3v0244779 Lj0g3v0245609 Lj0g3v0245619 Lj0g3v0247519 Lj0g3v0247569 Lj0g3v0247609 Lj0g3v0248659 Lj0g3v0249029 Lj0g3v0249419 Lj0g3v0249869 Lj0g3v0249979 Lj0g3v0249989 Lj0g3v0250889 Lj0g3v0251339 Lj0g3v0251859 Lj0g3v0252159 Lj0g3v0252389 Lj0g3v0253289 Lj0g3v0254859
Lj0g3v0256239 Lj0g3v0257069 Lj0g3v0257959 Lj0g3v0257969 Lj0g3v0258019 Lj0g3v0258689 Lj0g3v0258859 Lj0g3v0258879 Lj0g3v0259089 Lj0g3v0259199 Lj0g3v0259579 Lj0g3v0260419 Lj0g3v0262199 Lj0g3v0263269 Lj0g3v0264079.2 Lj0g3v0265259 Lj0g3v0265649 Lj0g3v0266809 Lj0g3v0266919 Lj0g3v0267039 Lj0g3v0267269 Lj0g3v0267989 Lj0g3v0269149 Lj0g3v0269749 Lj0g3v0269769
Lj0g3v0269779 Lj0g3v0269869 Lj0g3v0270619 Lj0g3v0271239 Lj0g3v0271259 Lj0g3v0271699 Lj0g3v0272049 Lj0g3v0272069 Lj0g3v0272249 Lj0g3v0274539 Lj0g3v0274999 Lj0g3v0276939 Lj0g3v0276949 Lj0g3v0277389 Lj0g3v0277949 Lj0g3v0278659 Lj0g3v0278669 Lj0g3v0280989 Lj0g3v0281289 Lj0g3v0282019 Lj0g3v0282169 Lj0g3v0284499 Lj0g3v0285449 Lj0g3v0286629 Lj0g3v0287609
Lj0g3v0287779 Lj0g3v0287909 Lj0g3v0288559 Lj1g3v0037710 Lj1g3v0037740 Lj1g3v0047810 Lj1g3v0052260 Lj1g3v0054690 Lj1g3v0094970 Lj1g3v0095020 Lj1g3v0095050 Lj1g3v0095070 Lj1g3v0095090 Lj1g3v0095100 Lj1g3v0095150 Lj1g3v0095310 Lj1g3v0095320 Lj1g3v0179920 Lj1g3v0179930 Lj1g3v0244380 Lj1g3v0244660 Lj1g3v0244670 Lj1g3v0264270 Lj1g3v0295800 Lj1g3v0295810
Lj1g3v0318050 Lj1g3v0318070 Lj1g3v0385320 Lj1g3v0385420 Lj1g3v0410060 Lj1g3v0414740 Lj1g3v0414810 Lj1g3v0426460 Lj1g3v0514180 Lj1g3v0514210 Lj1g3v0514220 Lj1g3v0548010 Lj1g3v0579430 Lj1g3v0579740 Lj1g3v0593580 Lj1g3v0594750 Lj1g3v0604870 Lj1g3v0626400 Lj1g3v0672500 Lj1g3v0682740 Lj1g3v0695110 Lj1g3v0705210 Lj1g3v0705300 Lj1g3v0715610 Lj1g3v0725850
Lj1g3v0749140 Lj1g3v0764520 Lj1g3v0775760 Lj1g3v0786000 Lj1g3v0786010 Lj1g3v0862810 Lj1g3v0913210 Lj1g3v0913220 Lj1g3v0948500 Lj1g3v0948510 Lj1g3v0948800 Lj1g3v0984190 Lj1g3v0984300 Lj1g3v1008820 Lj1g3v1077780 Lj1g3v1147250 Lj1g3v1147520 Lj1g3v1183580 Lj1g3v1222480 Lj1g3v1300600 Lj1g3v1363310 Lj1g3v1376650 Lj1g3v1378700 Lj1g3v1441390 Lj1g3v1477270
Lj1g3v1527400 Lj1g3v1527560 Lj1g3v1548810 Lj1g3v1548820 Lj1g3v1638650 Lj1g3v1732430 Lj1g3v1787780 Lj1g3v1788010 Lj1g3v1788020 Lj1g3v1788250 Lj1g3v1788360 Lj1g3v1900600 Lj1g3v1932480 Lj1g3v1932490 Lj1g3v1991560 Lj1g3v1991570 Lj1g3v2036350 Lj1g3v2039850 Lj1g3v2063020 Lj1g3v2065500 Lj1g3v2065510 Lj1g3v2095970 Lj1g3v2294850 Lj1g3v2296480 Lj1g3v2371120
Lj1g3v2416620 Lj1g3v2536190 Lj1g3v2559440 Lj1g3v2570520 Lj1g3v2580710 Lj1g3v2582320 Lj1g3v2609220 Lj1g3v2611560 Lj1g3v2626220 Lj1g3v2681500 Lj1g3v2808000 Lj1g3v2883920 Lj1g3v2893960 Lj1g3v2938400 Lj1g3v2941910 Lj1g3v2953730 Lj1g3v2979310 Lj1g3v3021220 Lj1g3v3053690 Lj1g3v3063980 Lj1g3v3064000 Lj1g3v3089440 Lj1g3v3103800 Lj1g3v3217910 Lj1g3v3289990
Lj1g3v3329560 Lj1g3v3354040 Lj1g3v3368870 Lj1g3v3384730 Lj1g3v3385860 Lj1g3v3385870 Lj1g3v3385880 Lj1g3v3385890 Lj1g3v3390110 Lj1g3v3404510 Lj1g3v3441330 Lj1g3v3441340 Lj1g3v3444000 Lj1g3v3446330 Lj1g3v3554780 Lj1g3v3580290 Lj1g3v3592770 Lj1g3v3597150 Lj1g3v3598300 Lj1g3v3689900 Lj1g3v3835790 Lj1g3v3847170 Lj1g3v3891840 Lj1g3v3891850 Lj1g3v3902670
Lj1g3v3904140 Lj1g3v3904470 Lj1g3v3932460 Lj1g3v3944820 Lj1g3v3975040 Lj1g3v3975630 Lj1g3v3975670 Lj1g3v3975900 Lj1g3v4012840 Lj1g3v4024040 Lj1g3v4081770 Lj1g3v4103590 Lj1g3v4104770 Lj1g3v4106950 Lj1g3v4139420 Lj1g3v4159140 Lj1g3v4288760 Lj1g3v4288930 Lj1g3v4317660 Lj1g3v4450540 Lj1g3v4538830 Lj1g3v4549070 Lj1g3v4551290 Lj1g3v4578630 Lj1g3v4579080
Lj1g3v4579460 Lj1g3v4593240 Lj1g3v4593290 Lj1g3v4615480 Lj1g3v4728940 Lj1g3v4729070 Lj1g3v4729080 Lj1g3v4752990 Lj1g3v4753050 Lj1g3v4753060 Lj1g3v4753140 Lj1g3v4764280 Lj1g3v4777370 Lj1g3v4807380 Lj1g3v4807710 Lj1g3v4831750 Lj1g3v4864240 Lj1g3v4931330 Lj1g3v4931660 Lj1g3v4931690 Lj1g3v4959940 Lj1g3v5010650 Lj2g3v0000290 Lj2g3v0014790 Lj2g3v0040560
Lj2g3v0040570 Lj2g3v0045000 Lj2g3v0063980 Lj2g3v0063990 Lj2g3v0077550 Lj2g3v0126270 Lj2g3v0136360 Lj2g3v0190430 Lj2g3v0192050 Lj2g3v0205770 Lj2g3v0205860 Lj2g3v0227180 Lj2g3v0227190 Lj2g3v0227200 Lj2g3v0237290 Lj2g3v0237320 Lj2g3v0276500 Lj2g3v0276660 Lj2g3v0286830 Lj2g3v0319400 Lj2g3v0402990 Lj2g3v0462730 Lj2g3v0462760 Lj2g3v0533490 Lj2g3v0533640
Lj2g3v0561210 Lj2g3v0571690 Lj2g3v0604280 Lj2g3v0605460 Lj2g3v0621710 Lj2g3v0621780 Lj2g3v0632150 Lj2g3v0632550 Lj2g3v0632670 Lj2g3v0635610 Lj2g3v0636150 Lj2g3v0636430 Lj2g3v0658240 Lj2g3v0661640 Lj2g3v0661720 Lj2g3v0690170 Lj2g3v0690230 Lj2g3v0690300 Lj2g3v0690310 Lj2g3v0693510 Lj2g3v0694720 Lj2g3v0704820 Lj2g3v0742030 Lj2g3v0742070 Lj2g3v0742090
Lj2g3v0776810 Lj2g3v0776900 Lj2g3v0777330 Lj2g3v0813120 Lj2g3v0813150 Lj2g3v0813250 Lj2g3v0876700 Lj2g3v0877730 Lj2g3v0895440 Lj2g3v0907490 Lj2g3v0911990 Lj2g3v0914860 Lj2g3v0919470 Lj2g3v0945220 Lj2g3v0970440 Lj2g3v1002620 Lj2g3v1014430 Lj2g3v1017640 Lj2g3v1019730 Lj2g3v1022140 Lj2g3v1022290 Lj2g3v1024230 Lj2g3v1034710 Lj2g3v1108490 Lj2g3v1144100
Lj2g3v1155460 Lj2g3v1172500 Lj2g3v1196600 Lj2g3v1292160 Lj2g3v1349500 Lj2g3v1349510 Lj2g3v1375510 Lj2g3v1375530 Lj2g3v1415040 Lj2g3v1438420 Lj2g3v1438460 Lj2g3v1438480 Lj2g3v1468070 Lj2g3v1469810 Lj2g3v1532980 Lj2g3v1536220 Lj2g3v1550030 Lj2g3v1574170 Lj2g3v1588560 Lj2g3v1647680 Lj2g3v1647690 Lj2g3v1647750 Lj2g3v1659250 Lj2g3v1659260 Lj2g3v1659370
Lj2g3v1705480 Lj2g3v1730260 Lj2g3v1837140 Lj2g3v1873560 Lj2g3v1979670 Lj2g3v1984820 Lj2g3v2001780 Lj2g3v2002100 Lj2g3v2002520 Lj2g3v2002810 Lj2g3v2083370 Lj2g3v2087690 Lj2g3v2183140 Lj2g3v2184480 Lj2g3v2223010 Lj2g3v2293730 Lj2g3v2364660 Lj2g3v2459320 Lj2g3v2507870 Lj2g3v2772300 Lj2g3v2794460 Lj2g3v2794470 Lj2g3v2805650 Lj2g3v2843540 Lj2g3v2843550
Lj2g3v2866100 Lj2g3v2878320 Lj2g3v2902350 Lj2g3v2902400 Lj2g3v2902420 Lj2g3v2973760 Lj2g3v3007520 Lj2g3v3019680 Lj2g3v3109540 Lj2g3v3209620 Lj2g3v3222860 Lj2g3v3224220 Lj2g3v3317700 Lj2g3v3318870 Lj2g3v3319240 Lj2g3v3319290 Lj2g3v3337430 Lj2g3v3337460 Lj2g3v3337470 Lj2g3v3341850 Lj2g3v3341860 Lj2g3v3362940 Lj3g3v0044280 Lj3g3v0275690 Lj3g3v0275710
Lj3g3v0290530 Lj3g3v0370380 Lj3g3v0422700 Lj3g3v0424070 Lj3g3v0424150 Lj3g3v0428640 Lj3g3v0428780 Lj3g3v0461790 Lj3g3v0525170 Lj3g3v0563880 Lj3g3v0617030.2 Lj3g3v0618090 Lj3g3v0618180 Lj3g3v0669000 Lj3g3v0681750 Lj3g3v0684930 Lj3g3v0718390 Lj3g3v0754840 Lj3g3v0755030 Lj3g3v0755050 Lj3g3v0755560 Lj3g3v0821430 Lj3g3v0821440 Lj3g3v0821470 Lj3g3v0827190
Lj3g3v0948960 Lj3g3v0950010 Lj3g3v0966320 Lj3g3v0966660 Lj3g3v1015470 Lj3g3v1036610 Lj3g3v1075150 Lj3g3v1075160 Lj3g3v1112890 Lj3g3v1112900 Lj3g3v1113090 Lj3g3v1113550 Lj3g3v1128850 Lj3g3v1145980 Lj3g3v1145990 Lj3g3v1149140 Lj3g3v1159150 Lj3g3v1239920 Lj3g3v1297200 Lj3g3v1297210 Lj3g3v1297230 Lj3g3v1297250 Lj3g3v1297260 Lj3g3v1403840 Lj3g3v1461480
Lj3g3v1473580 Lj3g3v1527820 Lj3g3v1531170 Lj3g3v1602750 Lj3g3v1642260 Lj3g3v1680400 Lj3g3v1684640 Lj3g3v1716760 Lj3g3v1729170 Lj3g3v1770780 Lj3g3v1772910 Lj3g3v1776230 Lj3g3v1855580 Lj3g3v1855630 Lj3g3v1855680 Lj3g3v1896460 Lj3g3v1933100 Lj3g3v1953300 Lj3g3v1957910 Lj3g3v1959010 Lj3g3v1959020 Lj3g3v1993690 Lj3g3v2027380 Lj3g3v2027420 Lj3g3v2054400
Lj3g3v2085920 Lj3g3v2210310 Lj3g3v2284470 Lj3g3v2286550 Lj3g3v2309990 Lj3g3v2310000 Lj3g3v2318070 Lj3g3v2414040 Lj3g3v2442120 Lj3g3v2443260 Lj3g3v2691710 Lj3g3v2693440 Lj3g3v2706650 Lj3g3v2706660 Lj3g3v2723730 Lj3g3v2739670 Lj3g3v2769420 Lj3g3v2769430 Lj3g3v2809240 Lj3g3v2809250 Lj3g3v2837410 Lj3g3v2926330 Lj3g3v2948650 Lj3g3v2995810 Lj3g3v3031050
Lj3g3v3056690 Lj3g3v3056870 Lj3g3v3119770 Lj3g3v3236730 Lj3g3v3237890 Lj3g3v3336200 Lj3g3v3337540 Lj3g3v3337550 Lj3g3v3337560 Lj3g3v3337630 Lj3g3v3374660 Lj3g3v3476800 Lj3g3v3639700 Lj3g3v3689950 Lj3g3v3712340 Lj3g3v3753340 Lj4g3v0071010 Lj4g3v0071030 Lj4g3v0109480 Lj4g3v0120320 Lj4g3v0149350 Lj4g3v0149370 Lj4g3v0166110 Lj4g3v0189900 Lj4g3v0334730
Lj4g3v0336870 Lj4g3v0337980 Lj4g3v0339630 Lj4g3v0386220 Lj4g3v0412630 Lj4g3v0450000 Lj4g3v0450260 Lj4g3v0450500 Lj4g3v0450760 Lj4g3v0462420 Lj4g3v0473220 Lj4g3v0473290 Lj4g3v0484630 Lj4g3v0484640 Lj4g3v0484660 Lj4g3v0485140 Lj4g3v0485950 Lj4g3v0486130 Lj4g3v0496780 Lj4g3v0633480 Lj4g3v0644100 Lj4g3v0669690 Lj4g3v0669730 Lj4g3v0669810 Lj4g3v0684190
Lj4g3v0686560 Lj4g3v0756960 Lj4g3v0768380 Lj4g3v0768700 Lj4g3v0768740 Lj4g3v0770880 Lj4g3v0783210 Lj4g3v0805600 Lj4g3v0867550 Lj4g3v0877800 Lj4g3v0879120 Lj4g3v0879150 Lj4g3v0879180 Lj4g3v0879200 Lj4g3v0879210 Lj4g3v0961130 Lj4g3v0987810 Lj4g3v0987820 Lj4g3v1037490 Lj4g3v1062210 Lj4g3v1062220 Lj4g3v1062240 Lj4g3v1091710 Lj4g3v1091720 Lj4g3v1154410
Lj4g3v1166610 Lj4g3v1166630 Lj4g3v1202150 Lj4g3v1223760 Lj4g3v1223790 Lj4g3v1273470 Lj4g3v1273770 Lj4g3v1286140 Lj4g3v1286180 Lj4g3v1314860 Lj4g3v1329080 Lj4g3v1329690 Lj4g3v1331730 Lj4g3v1335390 Lj4g3v1345750 Lj4g3v1345760 Lj4g3v1388250 Lj4g3v1388870 Lj4g3v1388910 Lj4g3v1389470 Lj4g3v1399880 Lj4g3v1440800 Lj4g3v1440850 Lj4g3v1539360 Lj4g3v1586960
Lj4g3v1614540 Lj4g3v1614660 Lj4g3v1771590 Lj4g3v1880590 Lj4g3v1881160 Lj4g3v1881170 Lj4g3v1881180 Lj4g3v1881850 Lj4g3v1894740 Lj4g3v1936550 Lj4g3v1936580 Lj4g3v1972020 Lj4g3v2016190 Lj4g3v2016200 Lj4g3v2023990 Lj4g3v2121690 Lj4g3v2140280 Lj4g3v2172990 Lj4g3v2191460 Lj4g3v2191480 Lj4g3v2215440 Lj4g3v2269780 Lj4g3v2400680 Lj4g3v2526020 Lj4g3v2527070
Lj4g3v2593490 Lj4g3v2603710 Lj4g3v2692480 Lj4g3v2704870 Lj4g3v2820210 Lj4g3v2825510 Lj4g3v2827940 Lj4g3v2846190 Lj4g3v2990140 Lj4g3v3014710 Lj4g3v3114410 Lj4g3v3114470 Lj4g3v3114520 Lj5g3v0085040 Lj5g3v0085130 Lj5g3v0091550 Lj5g3v0108630 Lj5g3v0108660 Lj5g3v0110940 Lj5g3v0175600.2 Lj5g3v0296070 Lj5g3v0391510 Lj5g3v0404900 Lj5g3v0404990 Lj5g3v0405000
Lj5g3v0409290 Lj5g3v0433730 Lj5g3v0473560 Lj5g3v0508330 Lj5g3v0526390 Lj5g3v0526400 Lj5g3v0586570 Lj5g3v0615340 Lj5g3v0615350 Lj5g3v0615450 Lj5g3v0615460 Lj5g3v0615530 Lj5g3v0615770 Lj5g3v0616250 Lj5g3v0616260 Lj5g3v0626500 Lj5g3v0626600 Lj5g3v0626610 Lj5g3v0641490 Lj5g3v0658320 Lj5g3v0658330 Lj5g3v0670050 Lj5g3v0670730 Lj5g3v0670880 Lj5g3v0703330
Lj5g3v0713370 Lj5g3v0804090 Lj5g3v0805260 Lj5g3v0805270 Lj5g3v0843440 Lj5g3v0855780 Lj5g3v0855790 Lj5g3v0875590 Lj5g3v0875910 Lj5g3v0876040 Lj5g3v0921300 Lj5g3v0941700 Lj5g3v0962360 Lj5g3v0962400 Lj5g3v0963210 Lj5g3v0975490 Lj5g3v0975600 Lj5g3v0975630 Lj5g3v1003580 Lj5g3v1003930 Lj5g3v1004100 Lj5g3v1004120 Lj5g3v1004350 Lj5g3v1014580 Lj5g3v1014640
Lj5g3v1015080 Lj5g3v1015420 Lj5g3v1015500 Lj5g3v1015510 Lj5g3v1047150 Lj5g3v1062400 Lj5g3v1073850 Lj5g3v1094990 Lj5g3v1107090 Lj5g3v1118430 Lj5g3v1131740 Lj5g3v1170980 Lj5g3v1171090 Lj5g3v1171110 Lj5g3v1171160 Lj5g3v1174430 Lj5g3v1174460 Lj5g3v1176780 Lj5g3v1202290 Lj5g3v1206630 Lj5g3v1207810 Lj5g3v1207850 Lj5g3v1402640 Lj5g3v1426530 Lj5g3v1427670
Lj5g3v1452290 Lj5g3v1497950 Lj5g3v1497960 Lj5g3v1497970 Lj5g3v1538660 Lj5g3v1600710 Lj5g3v1602260 Lj5g3v1681490 Lj5g3v1693610 Lj5g3v1699400 Lj5g3v1700480 Lj5g3v1722640 Lj5g3v1727060 Lj5g3v1793530 Lj5g3v1829380 Lj5g3v1958040 Lj5g3v2045160 Lj5g3v2045870 Lj5g3v2045880 Lj5g3v2063080 Lj5g3v2063110 Lj5g3v2067220 Lj5g3v2154990 Lj5g3v2169550 Lj5g3v2182140
Lj5g3v2237630 Lj5g3v2239730 Lj5g3v2241080 Lj5g3v2245950 Lj5g3v2262800 Lj5g3v2298020 Lj6g3v0000090 Lj6g3v0156050 Lj6g3v0156150 Lj6g3v0180310 Lj6g3v0184210 Lj6g3v0227430 Lj6g3v0227460 Lj6g3v0227470 Lj6g3v0237650 Lj6g3v0326390 Lj6g3v0410630 Lj6g3v0412670 Lj6g3v0437400 Lj6g3v0450070 Lj6g3v0466610 Lj6g3v0466620 Lj6g3v0484020 Lj6g3v0484030 Lj6g3v0521760
Lj6g3v0523810 Lj6g3v0523820 Lj6g3v0524070 Lj6g3v0528350 Lj6g3v0585500 Lj6g3v0607080 Lj6g3v0607200 Lj6g3v0607210 Lj6g3v0609860 Lj6g3v0647490 Lj6g3v0673180 Lj6g3v0753240 Lj6g3v0757860 Lj6g3v0776060 Lj6g3v0920460 Lj6g3v0920630 Lj6g3v0920670 Lj6g3v0925610 Lj6g3v0925620 Lj6g3v0927020 Lj6g3v0927030 Lj6g3v0927110 Lj6g3v0927120 Lj6g3v0927140 Lj6g3v0938190
Lj6g3v0959370 Lj6g3v0984690 Lj6g3v1018460 Lj6g3v1028720 Lj6g3v1053490 Lj6g3v1077230 Lj6g3v1077340 Lj6g3v1078000 Lj6g3v1138480 Lj6g3v1177200 Lj6g3v1211960 Lj6g3v1443340 Lj6g3v1443350 Lj6g3v1443470 Lj6g3v1449710 Lj6g3v1491470 Lj6g3v1503520 Lj6g3v1653350 Lj6g3v1692540 Lj6g3v1692960 Lj6g3v1692980 Lj6g3v1776640 Lj6g3v1812180 Lj6g3v1880190 Lj6g3v1882450
Lj6g3v1883500 Lj6g3v1886570 Lj6g3v1887980 Lj6g3v1898110 Lj6g3v1966420 Lj6g3v1996010 Lj6g3v2006440 Lj6g3v2017390 Lj6g3v2043010 Lj6g3v2066940 Lj6g3v2079260 Lj6g3v2258890 Lj6g3v2274650 Ljchlorog3v0010700 Ljmitog3v0000460
